AMP biosynthesis via de novo pathway in Photobacterium gaetbulicola Gung47

Class: Purine metabolism. Proteins placed by automatic annotation (unreviewed entries).

Sub-pathway: AMP from IMP
Step 1 of 2: adenylosuccinate synthase (EC 6.3.4.4). Genes: purA (H744_1c1475, A0A0C5WJV3), purA (H744_2c0048, A0A0C5WKN3)
  IMP + L-aspartate + GTP = N(6)-(1,2-dicarboxyethyl)-AMP + GDP + phosphate + 2 H(+) [RHEA:15753]
Step 2 of 2: adenylosuccinate lyase (EC 4.3.2.2). Genes: H744_2c1417 (A0A0C5WYG0)
  N(6)-(1,2-dicarboxyethyl)-AMP = fumarate + AMP [RHEA:16853]
  (2S)-2-[5-amino-1-(5-phospho-beta-D-ribosyl)imidazole-4-carboxamido]succinate = 5-amino-1-(5-phospho-beta-D-ribosyl)imidazole-4-carboxamide + fumarate [RHEA:23920]
